A KEGG organism pathway
Organism: Corynebacterium suranareeae (Prokaryotes > Bacteria > Actinomycetota > Corynebacterium)
Projected from a reference pathway through KEGG orthologs, so not all of it need apply to this organism.

Reactions:
* L-Glutamate => L-Glutamyl 5-phosphate. ATP + L-Glutamate <=> ADP + L-Glutamyl 5-phosphate (R00239, EC 2.7.2.11). Catalysed by glutamate 5-kinase: proB (N24_2431).
* L-Glutamyl 5-phosphate => L-Glutamate 5-semialdehyde. L-Glutamate 5-semialdehyde + Orthophosphate + NADP+ <=> L-Glutamyl 5-phosphate + NADPH + H+ (R03313, EC 1.2.1.41). Catalysed by glutamate-5-semialdehyde dehydrogenase: proA (N24_2429).

This pathway is Carbapenem biosynthesis - Corynebacterium suranareeae.
KEGG pathway csur00332
Class: Metabolism > Biosynthesis of other secondary metabolites
